A KEGG organism pathway
Organism: Moellerella wisconsensis (Prokaryotes > Bacteria > Enterobacteria > Moellerella)
Projected from a reference pathway through KEGG orthologs, so not all of it need apply to this organism.

Reaction sequence 1
(1) D-Fructose 6-phosphate <=> D-Mannose 6-phosphate. D-Mannose 6-phosphate <=> D-Fructose 6-phosphate (R00772, EC 5.3.1.8). Catalysed by mannose-6-phosphate isomerase: manA (MNY66_08230).
(2) D-Mannose 6-phosphate <=> D-Mannose 1-phosphate (R01818, EC 5.4.2.8). Catalysed by phosphomannomutase: MNY66_11780.
(3) D-Mannose 1-phosphate => GDP-mannose. GTP + D-Mannose 1-phosphate <=> Diphosphate + GDP-mannose (R00885, EC 2.7.7.13). Catalysed by mannose-1-phosphate guanylyltransferase: MNY66_11775.

Further reactions
* D-Fructose => D-Fructose 6-phosphate. ATP + D-Fructose <=> ADP + D-Fructose 6-phosphate (R00760, EC 2.7.1.4). Catalysed by fructokinase: MNY66_12585.
* D-Fructose 6-phosphate => D-Fructose 1,6-bisphosphate. ATP + D-Fructose 6-phosphate <=> ADP + D-Fructose 1,6-bisphosphate (R00756, EC 2.7.1.11). Catalysed by 6-phosphofructokinase 1: pfkA (MNY66_15420).
* D-Fructose 1,6-bisphosphate => D-Fructose 6-phosphate. D-Fructose 1,6-bisphosphate + H2O <=> D-Fructose 6-phosphate + Orthophosphate (R00762, EC 3.1.3.11). Catalysed by fructose-1,6-bisphosphatase II: glpX (MNY66_06575); fructose-1,6-bisphosphatase I: fbp (MNY66_14445).
* D-Fructose 1,6-bisphosphate <=> D-Glyceraldehyde 3-phosphate. D-Fructose 1,6-bisphosphate <=> Glycerone phosphate + D-Glyceraldehyde 3-phosphate (R01068, EC 4.1.2.13). Catalysed by fructose-bisphosphate aldolase, class II: fbaA (MNY66_12750).
* D-Glyceraldehyde 3-phosphate <=> Glycerone phosphate (R01015, EC 5.3.1.1). Catalysed by triosephosphate isomerase (TIM): tpiA (MNY66_15410).
* D-Fructose 1-phosphate <=> Glycerone phosphate + D-Glyceraldehyde (R02568, EC 4.1.2.13). Catalysed by fructose-bisphosphate aldolase, class II: fbaA.
* D-Fructose 1-phosphate => D-Fructose 1,6-bisphosphate. ATP + D-Fructose 1-phosphate <=> ADP + D-Fructose 1,6-bisphosphate (R13203, EC 2.7.1.56). Catalysed by 1-phosphofructokinase: fruK (MNY66_09520), fruK (MNY66_12200).
* D-Fructose => D-Fructose 1-phosphate. Protein N(pi)-phospho-L-histidine + D-Fructose <=> Protein histidine + D-Fructose 1-phosphate (R03232, EC 2.7.1.202). Catalysed by fructose PTS system EIIBC or EIIC component: fruA (MNY66_12205).
* D-Mannose => D-Mannose 6-phosphate. Protein N(pi)-phospho-L-histidine + D-Mannose <=> Protein histidine + D-Mannose 6-phosphate (R02630, EC 2.7.1.191). Catalysed by mannose PTS system EIIAB component: manX (MNY66_08765); mannose PTS system EIIC component: MNY66_08770; mannose PTS system EIID component: MNY66_08775.
* D-Allose 6-phosphate <=> D-Allulose 6-phosphate (R09030, EC 5.3.1.6). Catalysed by ribose 5-phosphate isomerase B: MNY66_09120.
* Mannitol <=> D-Fructose. Mannitol + NAD+ <=> D-Fructose + NADH + H+ (R00868, EC 1.1.1.11). Catalysed by D-arabinitol 4-dehydrogenase: MNY66_06695.
* D-Mannitol 1-phosphate <=> Mannitol. D-Mannitol 1-phosphate + H2O <=> Mannitol + Orthophosphate (R02167, EC 3.1.3.22). Catalysed by mannitol-1-/sugar-/sorbitol-6-phosphatase: MNY66_09905; mannitol-1-/sugar-/sorbitol-6-/2-deoxyglucose-6-phosphatase: hxpB (MNY66_06770).

This pathway is Fructose and mannose metabolism - Moellerella wisconsensis.
KEGG pathway mwi00051
Class: Metabolism > Carbohydrate metabolism

Modules complete in this genome
* GDP-Man biosynthesis, Fru-6P => GDP-Man (M01000)
